Pseudomonas putida ZXPA-20
==========================

Carbohydrate-active enzymes of this genome, by CAZy family (locus or protein name [GenBank protein]).
Taxonomy ID: 303
Lineage: cellular organisms; Bacteria; Pseudomonadati; Pseudomonadota; Gammaproteobacteria; Pseudomonadales; Pseudomonadaceae; Pseudomonas; group; Pseudomonas putida
Glycoside Hydrolases (GH) in 35 proteins; GlycosylTransferases (GT) in 46 proteins; Polysaccharide Lyases (PL) in 2 proteins; Carbohydrate Esterases (CE) in 2 proteins; Carbohydrate-Binding Modules (CBM) in 7 proteins

GH3 (2): ID616_08480 (NagZ) [QOD00934.1]; ID616_24210 (BglX) [QOC97131.1]
GH5 (1): ID616_06350 [QOD00919.1]
GH13 (4): ID616_12790 (TreS) [QOD00505.1]; ID616_20355 [QOC96422.1]; ID616_20390 [QOC96428.1]; ID616_20385 (TreS) [QOC96427.1]
GH15 (1): ID616_20315 [QOC96416.1]
GH17 (1): ID616_06620 [QOC99378.1]
GH17+GT2 (1): ID616_05870 [QOC99238.1]
GH23 (4): ID616_13135 [QOD00569.1]; ID616_08410 [QOC99703.1]; ID616_05415 (MltF) [QOC99148.1]; ID616_09480 [QOC99894.1]
GH23+CBM50+CBM50 (1): ID616_20780 [QOC96499.1]
GH28 (1): ID616_19095 [QOC96198.1]
GH31 (1): ID616_11630 [QOD00294.1]
GH50 (1): ID616_23585 [QOC97010.1]
GH73 (1): ID616_22020 (FlgJ) [QOC96727.1]
GH77 (1): ID616_20350 (MalQ) [QOC96421.1]
GH102 (1): ID616_27460 [QOC97731.1]
GH103 (2): ID616_26600 [QOC97566.1]; ID616_26635 (MltB) [QOC97572.1]
GH148 (1): ID616_16045 [QOC95620.1]
GH186 (1): ID616_27740 [QOC97783.1]
GHnc (5): ID616_30750 (fragment) [QOD01603.1]; ID616_26300 [QOD01085.1]; ID616_18705 [QOC96125.1]; ID616_07635 (MltG) [QOC99565.1]; ID616_26630 [QOC97571.1]
GT2 (11): ID616_06920 [QOC99437.1]; ID616_12870 [QOD00519.1]; ID616_06835 [QOC99421.1]; ID616_06915 [QOC99436.1]; ID616_00255 [QOC98198.1]; ID616_27735 (MdoH) [QOC97782.1]; ID616_15995 [QOC95611.1]; ID616_16020 [QOC95615.1]; ID616_25010 [QOC97276.1]; ID616_21915 [QOC96709.1]; ID616_16010 [QOC95613.1]
GT2+GT2+GT2 (1): ID616_21910 [QOD01047.1]
GT4 (10): ID616_02065 [QOC98524.1]; ID616_08375 [QOC99696.1]; ID616_27305 [QOC97700.1]; ID616_06885 [QOC99430.1]; ID616_06960 [QOC99443.1]; ID616_06965 [QOC99444.1]; ID616_04235 [QOC98921.1]; ID616_27280 [QOC97695.1]; ID616_24385 [QOC97165.1]; ID616_16000 [QOC95612.1]
GT4+GT4 (1): ID616_06825 [QOC99419.1]
GT5 (1): ID616_20340 (GlgA) [QOC96419.1]
GT9 (3): ID616_02060 (WaaC) [QOC98523.1]; ID616_14760 [QOD00862.1]; ID616_02055 (WaaF) [QOC98522.1]
GT19 (1): ID616_05985 (LpxB) [QOC99261.1]
GT26 (1): ID616_15990 [QOC95610.1]
GT28 (1): ID616_24740 (MurG) [QOC97235.1]
GT30 (1): ID616_27225 (WaaA) [QOC97684.1]
GT35 (1): ID616_27820 [QOC97798.1]
GT51 (4): ID616_03285 (PbpC) [QOC98752.1]; ID616_28135 (MtgA) [QOD01102.1]; ID616_28020 [QOC97837.1]; ID616_25720 (MrcB) [QOC97406.1]
GT73 (1): ID616_16325 [QOC95673.1]
GT84+GH189+GH94 (1): ID616_10810 [QOD00142.1]
GT104 (1): ID616_07205 (EarP) [QOC99490.1]
GT119 (2): ID616_24745 (FtsW) [QOD01064.1]; ID616_26640 (RodA) [QOD01091.1]
GT121 (1): ID616_27270 [QOC97693.1]
GTnc (3): ID616_27290 [QOC97697.1]; ID616_16340 (NrfB) [QOC95676.1]; ID616_15610 [QOC95539.1]
PL5 (1): ID616_25040 [QOC97282.1]
PL7 (1): ID616_17990 [QOC95995.1]
CE4 (1): ID616_21505 (PuuE) [QOC96630.1]
CE11 (1): ID616_24710 [QOC97229.1]
CBM48+GH13 (3): ID616_20365 (GlgX) [QOC96424.1]; ID616_20380 (GlgB) [QOC96426.1]; ID616_20345 (TreZ) [QOC96420.1]
CBM50 (3): ID616_27090 [QOC97658.1]; ID616_01545 (LysM) [QOC98430.1]; ID616_06070 [QOC99277.1]